Glycosaminoglycan biosynthesis - heparan sulfate / heparin - Cervus canadensis (wapiti)
KEGG pathway ccad00534
Organism: Cervus canadensis (wapiti) (Eukaryotes > Animals > Mammals > Artiodactyla)
The steps and any description are KEGG's general ones. This genome's genes are matched to them by orthology.
Class: Metabolism > Glycan biosynthesis and metabolism

Heparan sulfate (HS) and heparin (Hep) are glycosaminoglycans with repeating disaccharide units that consist of alternating residues of alpha-D-glucosamine (GlcN) and uronic acid, the latter being either beta-D-glucuronic acid (GlcA) or alpha-L-iduronic acid (IdoA). In these sugar residues, sulfation modification may be performed at various positions. Structural studies show that Hep possesses a higher degree of sulfation than HS. The biosynthesis of HS/Hep occurs with the addition of the first GlcNAc residue by EXTL3 glycosyltransferase after completion of tetrasaccharide linkage region attached to serine residue of a core protein. The chain polymeraization is then catalyzed by EXT1 and EXT2 transferases. As the chain polymerizes, HS/Hep undergoes a series of modification reactions including N-deacetylation, N-sulfation, epimerization, and subsequently O-sulfation. As final products of biosynthesis, HS is present in the form of hepran sulfate proteoglycan (HSPG) whereas Hep exists as a sugar chain without a core protein. The proteoglycan families with HS, as well as CS (chondroitin sulfate), DS (dermatan sulfate), and KS (keratan sulfate), are composed of two main types depending on the subcellular locations: cell membrane and extracellular matrix. HS/Hep has been shown to bind to a variety of molecules, such as growth factors, chemokines, morphogens, and extracellular matrix components.

Glycosaminoglycan biosynthesis, linkage tetrasaccharide (module M00057, complete in this genome):
(1) [Protein]-L-serine => (Xyl)1 (Ser)1. UDP-D-xylose + [Protein]-L-serine <=> UDP + G00154 (R05925, EC 2.4.2.26). Catalysed by protein xylosyltransferase: XYLT1 (122432802), XYLT2 (122443294).
(2) (Xyl)1 (Ser)1 => (Gal)1 (Xyl)1 (Ser)1. UDP-D-galactose + G00154 <=> UDP + G00155 (R05926, EC 2.4.1.133). Catalysed by xylosylprotein 4-beta-galactosyltransferase: B4GALT7 (122440023).
(3) (Gal)1 (Xyl)1 (Ser)1 => (Gal)2 (Xyl)1 (Ser)1. UDP-D-galactose + G00155 <=> UDP + G00156 (R05927, EC 2.4.1.134). Catalysed by galactosylxylosylprotein 3-beta-galactosyltransferase: B3GALT6 (122452078).
(4) (Gal)2 (Xyl)1 (Ser)1 => (Gal)2 (GlcA)1 (Xyl)1 (Ser)1. UDP-D-glucuronate + G00156 <=> UDP + G00157 (R05928, EC 2.4.1.135). Catalysed by galactosylgalactosylxylosylprotein 3-beta-glucuronosyltransferase 3: B3GAT3 (122430606).

Glycosaminoglycan biosynthesis, heparan sulfate backbone (module M00059, complete in this genome):
(1) (Gal)2 (GlcA)1 (Xyl)1 (Ser)1 => (Gal)2 (GlcA)1 (GlcNAc)1 (Xyl)1 (Ser)1. UDP-N-acetyl-D-glucosamine + G00157 <=> UDP + G00162 (R05930, EC 2.4.1.223). Catalysed by alpha-1,4-N-acetylglucosaminyltransferase EXTL2: EXTL2 (122436631); alpha-1,4-N-acetylglucosaminyltransferase EXTL3: EXTL3 (122452882).
(2) (Gal)2 (GlcA)1 (GlcNAc)1 (Xyl)1 (Ser)1 => (Gal)2 (GlcA)2 (GlcNAc)1 (Xyl)1 (Ser)1. UDP-D-glucuronate + G00162 <=> UDP + G00163 (R05935, EC 2.4.1.225). Catalysed by glucuronyl/N-acetylglucosaminyl transferase EXT1: EXT1 (122450981); glucuronyl/N-acetylglucosaminyl transferase EXT2: EXT2 (122449196).
(3) (Gal)2 (GlcA)2 (GlcNAc)1 (Xyl)1 (Ser)1 => (Gal)2 (GlcA)2 (GlcNAc)2 (Xyl)1 (Ser)1. UDP-N-acetyl-D-glucosamine + G00163 <=> UDP + G00164 (R05936, EC 2.4.1.224). Catalysed by alpha-1,4-N-acetylglucosaminyltransferase EXTL1: EXTL1 (122426536); alpha-1,4-N-acetylglucosaminyltransferase EXTL3: EXTL3.

Further reactions:
  G00164 + UDP-D-glucuronate <=> G00165 + UDP (R10138, EC 2.4.1.225). Catalysed by glucuronyl/N-acetylglucosaminyl transferase EXT1: EXT1; glucuronyl/N-acetylglucosaminyl transferase EXT2: EXT2.
  G00165 + UDP-N-acetyl-D-glucosamine <=> G13062 + UDP (R10139, EC 2.4.1.224). Catalysed by glucuronyl/N-acetylglucosaminyl transferase EXT1: EXT1; glucuronyl/N-acetylglucosaminyl transferase EXT2: EXT2.

Other genes on the map:
  NDST1 (122439697): bifunctional heparan sulfate N-deacetylase/N-sulfotransferase 1 [K02576; EC 3.5.1.-, 2.8.2.8]
  NDST2 (122446385): bifunctional heparan sulfate N-deacetylase/N-sulfotransferase 2 isoform X1 [K02577; EC 3.5.1.-, 2.8.2.8]
  122422296: bifunctional heparan sulfate N-deacetylase/N-sulfotransferase 3 isoform X1 [K02578; EC 3.5.1.-, 2.8.2.8]
  122422205: bifunctional heparan sulfate N-deacetylase/N-sulfotransferase 4 isoform X1 [K02579; EC 3.5.1.-, 2.8.2.8]
  GLCE (122443089): D-glucuronyl C5-epimerase [K01793; EC 5.1.3.17]
  HS2ST1 (122436728): heparan sulfate 2-O-sulfotransferase 1 isoform X1 [K02513; EC 2.8.2.-]
  122436729: heparan sulfate 2-O-sulfotransferase 1-like isoform X1 [K02513; EC 2.8.2.-]
  HS6ST1 (122453637): heparan-sulfate 6-O-sulfotransferase 1 [K02514; EC 2.8.2.-]
  122435877: heparan-sulfate 6-O-sulfotransferase 2 [K08102; EC 2.8.2.-]
  122435699: heparan-sulfate 6-O-sulfotransferase 2-like [K08102; EC 2.8.2.-]
  HS6ST3 (122447494): heparan-sulfate 6-O-sulfotransferase 3 [K08103; EC 2.8.2.-]
  HS3ST1 (122428313): heparan sulfate glucosamine 3-O-sulfotransferase 1 [K01024; EC 2.8.2.23]
  122444909: heparan sulfate glucosamine 3-O-sulfotransferase 3B1 [K07809; EC 2.8.2.30]
  HS3ST3A1 (122444934): heparan sulfate glucosamine 3-O-sulfotransferase 3A1 [K07809; EC 2.8.2.30]
  HS3ST5 (122422858): heparan sulfate glucosamine 3-O-sulfotransferase 5 [K08104; EC 2.8.2.23]

Modules complete in this genome:
  Glycosaminoglycan biosynthesis, linkage tetrasaccharide (M00057)
  Glycosaminoglycan biosynthesis, heparan sulfate backbone (M00059)
